Receptor: CCR9
Organism: Gallus gallus

Ligands in cell-cell communication lists:
- CCL19: listed by ConnectomeDB2025; inferred from the human pair; PMID 10229797, 10498628, 11159507